MapMan bin: Chromatin organisation > post-translational histone modification > histone lysine methylation > class-V histone methyltransferase (Suvar)
Species: Durio zibethinus
Database: MapMan bin assignment (PLAZA 5.0)
Identifier: 12.3.3.6
Parent bin: Chromatin organisation > post-translational histone modification > histone lysine methylation

Genes assigned to this bin (6):
- Duzib106G0081
- Duzib132G1265
- Duzib138G0819
- Duzib187G0333
- Duzib211G0287
- Duzib264G0212
